Organism: Rattus norvegicus (translated from human by orthology)

Regulation collected from pathway and interaction resources:
- A0A0G2JSI8 regulates transcription of [this gene product] [HTRIdb; PMID 20610535]

Target: Igfbpl1
Identifier: B0BN16